A KEGG organism pathway
Organism: Bacteroides fragilis YCH46 (Prokaryotes > Bacteria > Bacteroidota > Bacteroides)
Genes are placed on KEGG's reference pathway by orthology. The organism may not use every step.

Interactions and regulation (reference wiring, genes placed by orthology):
- Key: -> activation, -| inhibition, => induced expression, =| repressed expression, --- binding, -+- dissociation, ..> indirect effect, -/- lost interaction, ... state change.
- BF1250 [penP] -| beta-Lactam antibiotics
- beta-Lactam antibiotics -| BF2227 [mrcA]; BF4097 [mrdA]; BF0311 [ftsI]; the complex of BF0190 [acrB] group (BF0190 [acrB], BF0683 [acrB], BF3109 [acrB], BF3151 [acrB], BF3543 [acrB], BF4140 [acrB]) + BF0191 [acrA] group (BF0191 [acrA], BF0684 [acrA], BF3110 [acrA], BF3152 [acrA], BF3541 [acrA], BF4141 [acrA]) + BF0557 [tolC] group (BF0557 [tolC], BF0682 [tolC], BF1514 [tolC], BF1594 [tolC], BF1873 [tolC], BF2367 [tolC], BF2497 [tolC], BF3150 [tolC], BF3313 [tolC], BF3360 [tolC], BF3984 [tolC], BF4142 [tolC], BF4520 [tolC], BF0189 [oprM], BF3108 [oprM], BF3544 [oprM])
- beta-Lactam antibiotics -> BF0431 [ampG]/BF1331 [ampG] (indirect effect)
- beta-Lactam antibiotics -> BF0899 [blaR1]/BF3975 [blaR1]/BF3992 [blaR1]
- BF0899 [blaR1]/BF3975 [blaR1]/BF3992 [blaR1] -| BF0898 [blaI]/BF3976 [blaI]/BF3991 [blaI]
- BF0898 [blaI]/BF3976 [blaI]/BF3991 [blaI] =| BF1250 [penP]

Genes:
- BF0431: beta-lactamase induction signal transducer [K08218]
- BF1331: putative signal transducer [K08218]
- BF0899: conserved hypothetical protein [K02172]
- BF3975: putative transcriptional regulator [K02172]
- BF3992: TonB [K02172]
- BF0898: conserved hypothetical protein [K02171]
- BF3976: putative transcriptional regulator [K02171]
- BF3991: transcriptional regulator [K02171]
- BF1250: beta-lactamase [K17836; EC 3.5.2.6]
- BF0191: AcrA/AcrE family multidrug resistance protein [K03585]
- BF0684: putative membrane fusion protein precursor [K03585]
- BF3110: acriflavine resistance protein A precursor [K03585]
- BF3152: putative cation efflux system protein [K03585]
- BF3541: multidrug efflux protein [K03585]
- BF4141: cation efflux system protein [K03585]
- BF0190: AcrB/AcrD family multidrug resistance protein [K18138]
- BF0683: multidrug efflux membrane fusion protein [K18138]
- BF3109: putative aminoglycoside efflux pump [K18138]
- BF3151: putative cation efflux system [K18138]
- BF3543: AcrB/AcrD family multidrug resistance protein [K18138]
- BF4140: putative cation efflux transporter [K18138]
- BF0189: outer membrane protein oprM precursor [K18139]
- BF3108: outer membrane protein oprM precursor [K18139]
- BF3544: multidrug efflux pump channel protein [K18139]
- BF0557: putative outer membrane efflux protein [K12340]
- BF0682: putative outer membrane protein TolC [K12340]
- BF1514: putative outer membrane protein OprM precursor [K12340]
- BF1594: putative outer membrane efflux protein [K12340]
- BF1873: outer membrane efflux protein [K12340]
- BF2367: putative outer membrane protein TolC [K12340]
- BF2497: conserved hypothetical protein [K12340]
- BF3150: putative outer membrane protein TolC [K12340]
- BF3313: outer membrane efflux protein [K12340]
- BF3360: putative outer membrane protein [K12340]
- BF3984: putative alkaline protease AprF [K12340]
- BF4142: outer membrane efflux protein [K12340]
- BF4520: outer membrane protein [K12340]
- BF2227: penicillin-binding protein 1A [K05366; EC 2.4.99.28, 3.4.16.4]
- BF4097: penicillin-binding protein 2 [K05515; EC 3.4.16.4]
- BF0311: penicillin-binding protein [K03587; EC 3.4.16.4]

This pathway is beta-Lactam resistance - Bacteroides fragilis YCH46.
KEGG pathway bfr01501
Class: Human Diseases > Drug resistance: antimicrobial

Modules complete in this genome:
- beta-Lactam resistance, Bla system (M00627)
